Metabolic network seed_Opt99287_1 of Salmonella typhimurium (strain LT2 / SGSC1412 / ATCC 700720): one group of reactions.

- D-serine ammonia-lyase (rxn00166): D-serine => pyruvate + NH4(+) [cytoplasm]. Genes: peg.3677
- L-threonine ammonia-lyase (2-oxobutanoate-forming) (rxn00737): L-threonine => 2-oxobutanoate + NH4(+) [cytoplasm]. Genes: peg.3770 or peg.3134
- L-Aspartate-4-semialdehyde hydro-lyase (adding pyruvate and cyclizing) (rxn01644): pyruvate + L-aspartate 4-semialdehyde => H(+) + (S)-2,3-dihydrodipicolinate + 2 H2O [cytoplasm]. Genes: peg.2405
- 2-(Nomega-L-arginino)succinate arginine-lyase (fumarate-forming) (rxn00802): H(+) + fumarate + L-arginine <=> Argininosuccinic acid [cytoplasm]. Genes: peg.3976
- L-serine ammonia-lyase (rxn00165): L-serine => pyruvate + NH4(+) [cytoplasm]. Genes: peg.2121 or peg.2867
- R04558 (rxn03135): 5-[(5-phospho-1-deoxy-D-ribulos-1-ylimino)methylamino]-1-(5-phospho-beta-D-ribosyl)imidazole-4-carboxamide + L-glutamine => 5-amino-1-(5-phospho-beta-D-ribosyl)imidazole-4-carboxamide + D-erythro-1-(imidazol-4-yl)glycerol 3-phosphate + H(+) + L-glutamate [cytoplasm]. Genes: peg.2000 and peg.2002
- 1-(5'-Phosphoribosyl)-5-amino-4-(N-succinocarboxamide)-imidazole AMP-lyase (rxn03136): 5-amino-1-(5-phospho-beta-D-ribosyl)imidazole-4-carboxamide + fumarate <=> (2S)-2-[5-amino-1-(5-phospho-beta-D-ribosyl)imidazole-4-carboxamido]succinate [cytoplasm]. Genes: peg.1193
- N6-(1,2-dicarboxyethyl)AMP AMP-lyase (fumarate-forming) (rxn00800): N6-(1,2-Dicarboxyethyl)-AMP <=> AMP + 4 H(+) + fumarate [cytoplasm]. Genes: peg.1193
- L-histidine ammonia-lyase (urocanate-forming) (rxn00867): L-histidine => trans-urocanate + NH4(+) [cytoplasm]. Genes: peg.757
- L-Aspartate ammonia-lyase (rxn00347): L-aspartate <=> NH4(+) + fumarate [cytoplasm]. Genes: peg.4163
- ethanolamine ammonia-lyase (acetaldehyde-forming) (rxn00539): ethanolamine => NH4(+) + acetaldehyde [cytoplasm]. Genes: peg.2373 and peg.2374

Group: Lyases: carbon-nitrogen lyases (EC 4.3)
